Homologous recombination - Novosphingobium capsulatum
KEGG pathway ncp03440
Organism: Novosphingobium capsulatum (Prokaryotes > Bacteria > Alphaproteobacteria > Novosphingobium)
Projected from a reference pathway through KEGG orthologs, so not all of it need apply to this organism.
Only part of this genome's gene assignments is listed here.
Class: Genetic Information Processing > Replication and repair

Homologous recombination (HR) is essential for the accurate repair of DNA double-strand breaks (DSBs), potentially lethal lesions. HR takes place in the late S-G2 phase of the cell cycle and involves the generation of a single-stranded region of DNA, followed by strand invasion, formation of a Holliday junction, DNA synthesis using the intact strand as a template, branch migration and resolution. It is investigated that RecA/Rad51 family proteins play a central role. The breast cancer susceptibility protein Brca2 and the RecQ helicase BLM (Bloom syndrome mutated) are tumor suppressors that maintain genome integrity, at least in part, through HR.

Genes
* pnp (U0041_10110): polyribonucleotide nucleotidyltransferase [K00962; EC 2.7.7.8]
* ruvC (U0041_18405): crossover junction endodeoxyribonuclease RuvC [K01159; EC 3.1.21.10]
* dnaG (U0041_14055): DNA primase [K02316; EC 2.7.7.101]
* polA (U0041_01950): DNA polymerase I [K02335; EC 2.7.7.7]
* dnaE (U0041_12680): DNA polymerase III subunit alpha [K02337; EC 2.7.7.7]
* dnaN (U0041_08495): DNA polymerase III subunit beta [K02338; EC 2.7.7.7]
* U0041_11740: DNA polymerase III subunit delta' [K02341; EC 2.7.7.7]
* dnaQ (U0041_02230): DNA polymerase III subunit epsilon [K02342; EC 2.7.7.7]
* ruvB (U0041_18425): holliday junction DNA helicase RuvB [K03551; EC 5.6.2.4]
* recA (U0041_15410): recombination protein RecA [K03553]
* U0041_00370: RecX family transcriptional regulator [K03565]
* U0041_06685: recombination protein O N-terminal domain-containing protein [K03584]
* recF (U0041_07135): DNA replication and repair protein RecF [K03629]
* recN (U0041_12815): DNA repair protein RecN (Recombination protein N) [K03631]
* recQ (U0041_04775): ATP-dependent DNA helicase RecQ [K03654; EC 5.6.2.4]
* recG (U0041_08290): ATP-dependent DNA helicase RecG [K03655; EC 5.6.2.4]
* recJ (U0041_14215): single-stranded-DNA-specific exonuclease [K07462; EC 3.1.-.-]
* addA (U0041_13330): ATP-dependent helicase/nuclease subunit A [K16898; EC 5.6.2.4, 3.1.-.-]
* addB (U0041_13335): ATP-dependent helicase/nuclease subunit B [K16899; EC 5.6.2.4, 3.1.-.-]
